AGORA2 Helicobacter cinaedi CCUG 18818: Unassigned
Organism: Helicobacter cinaedi CCUG 18818
4 reactions and 2 genes.
Reactions are grouped by the subsystem they have in other AGORA2 strains.

1. Propanoate:CoA ligase (AMP-forming) irreversible (r0318i)
   ATP + H+ + Propionate => Propinol adenylate + Diphosphate  (cytoplasm)
   Genes: 537971.5.peg.607

2. Propinol Adenylate:Coa Ligase (AMP-Forming) Ec:6.2.1.17 Ec:6.2.1.1 (r0220)
   Propinol adenylate + CoA <=> AMP + H+ + Propanoyl-CoA  (cytoplasm)
   Genes: 537971.5.peg.607

3. Isocitrate:NADP+ Oxidoreductase (Decarboxylating) Ec:1.1.1.42 (r0422)
   Isocitrate + NADP+ <=> oxalatosuccinate(3-) + H+ + NADPH  (cytoplasm)
   Genes: 537971.5.peg.312

4. Oxalosuccinate:NADP+ Oxidoreductase (Decarboxylating) Ec:1.1.1.42 (r0082)
   oxalatosuccinate(3-) + H+ => 2-Oxoglutarate + CO2  (cytoplasm)
   Genes: 537971.5.peg.312

Genes: 537971.5.peg.312, 537971.5.peg.607